N-acetylmuramate degradation in Vibrio xiamenensis

Class: Amino-sugar metabolism. Proteins placed by automatic annotation (unreviewed entries).

Member: N-acetylmuramic acid 6-phosphate etherase (EC 4.2.1.126). Genes: murQ (SAMN04488136_11297, A0A1G8B2B4)
  N-acetyl-D-muramate 6-phosphate + H2O = N-acetyl-D-glucosamine 6-phosphate + (R)-lactate [RHEA:26410]
